Protein modification > methylation > protein-S-isoprenylcysteine O-carboxy-methyltransferase
Punica granatum, MapMan bin assignment (PLAZA 5.0)

Identifier: 18.10.4
Parent bin: Protein modification > methylation

Genes assigned to this bin (2):
- PGR142G2311
- PGR142G4258
